One subsystem of EMBL GEMs Nocardia nova SH22a, a genome-scale metabolic model of Nocardia nova SH22a: 12 reactions and 5 genes.
The model file names no subsystems; reactions are grouped by the subsystem or pathway that their identifiers have in BiGG, VMH, KEGG or MetaCyc, so a group may be only a fragment of its pathway.

1. FASm220
   3 H+ + (S)-Methylmalonyl-CoA + 2 NADPH + Arachidic acid => CO2 + CoA + H2O + 2 NADP+ + Methyl behenic acid  (cytosol)
   Genes: WP_025352826.1

2. FASm240
   3 H+ + (S)-Methylmalonyl-CoA + 2 NADPH + Methyl behenic acid => CO2 + CoA + H2O + 2 NADP+ + Dimethyl lignoceric acid  (cytosol)
   Genes: WP_025352826.1

3. FASm260
   3 H+ + (S)-Methylmalonyl-CoA + 2 NADPH + Dimethyl lignoceric acid => CO2 + CoA + H2O + 2 NADP+ + Tri-methyl hexacosanoate  (cytosol)
   Genes: WP_025352826.1

4. FASm280
   3 H+ + (S)-Methylmalonyl-CoA + 2 NADPH + Tri-methyl hexacosanoate => CO2 + CoA + H2O + 2 NADP+ + Tetra-methyl octacosanoate  (cytosol)
   Genes: WP_025352826.1

5. PDIMAS
   2 H+ + 2 Tetra-methyl octacosanoate + Phthiocerol A => 2 H2O + Phthiocerol dimycocerosate A (Mtb)  (cytosol)
   Genes: WP_025353574.1

6. ARACHTA
   Acyl carrier protein + Arachidyl coenzyme A <=> CoA + Eicosanoyl-ACP (n-C20:0)  (cytosol)

7. PREPTHS
   14 H+ + 2 Malonyl-CoA + 2 (S)-Methylmalonyl-CoA + 10 NADPH + Eicosanoyl-ACP (n-C20:0) => 2 CO2 + 4 CoA + 5 H2O + 10 NADP+ + Phthiocerol precursor bound ACP  (cytosol)
   Genes: WP_025352826.1 and WP_025352827.1 and WP_025352828.1 and WP_025353573.1

8. PREPHACPH
   H2O + Phthiocerol precursor bound ACP => Acyl carrier protein + H+ + Phthiocerol precursor  (cytosol)

9. PREPTTA
   Acyl carrier protein + Phthiocerol precursor bound coenzyme A <=> CoA + Phthiocerol precursor bound ACP  (cytosol)

10. FACOALPREPH
   ATP + CoA + Phthiocerol precursor => AMP + Diphosphate + Phthiocerol precursor bound coenzyme A  (cytosol)
   Genes: WP_025353574.1

11. PHTHDLS
   H+ + Phthiocerol precursor => CO2 + Phthiodolone  (cytosol)

12. PHTHS
   S-Adenosyl-L-methionine + NADPH + Phthiodolone => S-Adenosyl-L-homocysteine + NADP+ + Phthiocerol A  (cytosol)

Genes: WP_025353574.1, WP_025352826.1, WP_025352827.1, WP_025352828.1, WP_025353573.1

Subsystem: Membrane Metabolism